ectoine biosynthesis in Laminaria digitata
Subsystem of phaeogem Laminaria digitata MALE, a genome-scale metabolic model of Laminaria digitata. It holds 4 reactions and 22 genes.

reaction | equation | compartment | EC | gene rule | PMID
ATP:L-aspartate 4-phosphotransferase | L-aspartate + ATP → L-aspartyl-4-phosphate + ADP | cytosol | - | (L_digitata_M_contig59969_1_1 and L_digitata_M_contig97217_1_1) or (L_digitata_M_contig11798_2_1 and L_digitata_M_contig56858_1_1) or (L_digitata_M_contig64876_1_1 and L_digitata_M_contig59969_1_1 and L_digitata_M_contig97217_1_1) or (L_digitata_M_contig16060_1_1) or (L_digitata_M_contig56858_1_1) or (L_digitata_M_contig14932_2_1) or (L_digitata_M_contig66024_1_1) or (L_digitata_M_contig64876_1_1) or (L_digitata_M_contig11798_2_1) or (L_digitata_M_contig26428_2_1) or (L_digitata_M_contig122669_1_1) or (L_digitata_M_contig142590_1_1) or (L_digitata_M_contig150892_1_1) | -
L-Aspartate-4-semialdehyde:NADP+ oxidoreductase (phosphorylating) | L-aspartate 4-semialdehyde + phosphate + NADP+ ⇌ L-aspartyl-4-phosphate + NADPH + H+ | cytosol | - | (L_digitata_M_contig51649_1_1 and L_digitata_M_contig106350_2_1) or (L_digitata_M_contig130357_1_1) or (L_digitata_M_contig138856_1_1) or (L_digitata_M_contig147183_1_1) | -
L-2,4-diaminobutyrate:2-oxoglutarate 4-aminotransferase | L-2,4-diaminobutanoate + 2-oxoglutarate ⇌ L-aspartate 4-semialdehyde + L-glutamate | cytosol | - | (L_digitata_M_contig83480_1_1) or (L_digitata_M_contig142603_1_1) | -
L-2,4-diaminobutyrate acetyltransferase | L-2,4-diaminobutanoate + acetyl-CoA ⇌ (2S)-4-acetamido-2-aminobutanoate + coenzyme A + H+ | cytosol | - | (L_digitata_M_contig139421_1_1) or (L_digitata_M_contig132073_1_1) or (L_digitata_M_contig128866_1_1) | -

Genes: L_digitata_M_contig51649_1_1, L_digitata_M_contig106350_2_1, L_digitata_M_contig130357_1_1, L_digitata_M_contig138856_1_1, L_digitata_M_contig147183_1_1, L_digitata_M_contig59969_1_1, L_digitata_M_contig97217_1_1, L_digitata_M_contig11798_2_1, L_digitata_M_contig56858_1_1, L_digitata_M_contig64876_1_1, L_digitata_M_contig16060_1_1, L_digitata_M_contig14932_2_1, L_digitata_M_contig66024_1_1, L_digitata_M_contig26428_2_1, L_digitata_M_contig122669_1_1, L_digitata_M_contig142590_1_1, L_digitata_M_contig150892_1_1, L_digitata_M_contig83480_1_1, L_digitata_M_contig142603_1_1, L_digitata_M_contig139421_1_1, L_digitata_M_contig132073_1_1, L_digitata_M_contig128866_1_1